Organism: Paractinoplanes abujensis. Proteins placed by automatic annotation (unreviewed entries).

Sub-pathway: 4-amino-2-methyl-5-diphosphomethylpyrimidine from 5-amino-1-(5-phospho-D-ribosyl)imidazole
Step 2 of 3: hydroxymethylpyrimidine kinase (EC 2.7.1.49); phosphooxymethylpyrimidine kinase (EC 2.7.4.7). Genes: BKA14_005473 (A0A7W7CV93)
  4-amino-5-hydroxymethyl-2-methylpyrimidine + ATP = 4-amino-2-methyl-5-(phosphooxymethyl)pyrimidine + ADP + H(+) [RHEA:23096]
  4-amino-2-methyl-5-(phosphooxymethyl)pyrimidine + ATP = 4-amino-2-methyl-5-(diphosphooxymethyl)pyrimidine + ADP [RHEA:19893]

Sub-pathway: thiamine phosphate from 4-amino-2-methyl-5-diphosphomethylpyrimidine and 4-methyl-5-(2-phosphoethyl)-thiazole
Step 1 of 1: thiamine phosphate synthase (EC 2.5.1.3). Genes: thiE (BKA14_005478, A0A7W7CXI6)
  2-[(2R,5Z)-2-carboxy-4-methylthiazol-5(2H)-ylidene]ethyl phosphate + 4-amino-2-methyl-5-(diphosphooxymethyl)pyrimidine + 2 H(+) = thiamine phosphate + CO2 + diphosphate [RHEA:47844]
  4-methyl-5-(2-phosphooxyethyl)-thiazole + 4-amino-2-methyl-5-(diphosphooxymethyl)pyrimidine + H(+) = thiamine phosphate + diphosphate [RHEA:22328]
  2-(2-carboxy-4-methylthiazol-5-yl)ethyl phosphate + 4-amino-2-methyl-5-(diphosphooxymethyl)pyrimidine + 2 H(+) = thiamine phosphate + CO2 + diphosphate [RHEA:47848]

Sub-pathway: thiamine diphosphate from thiamine phosphate
Step 1 of 1: thiamine-phosphate kinase (EC 2.7.4.16). Genes: thiL (BKA14_007374, A0A7W7G7Q6)
  thiamine phosphate + ATP = thiamine diphosphate + ADP [RHEA:15913]

Not placed at a step:
Member: glycine oxidase (EC 1.4.3.19). Genes: BKA14_005477 (A0A7W7CVS7)
  glycine + O2 + H2O = glyoxylate + H2O2 + NH4(+) [RHEA:11532]
Member: phosphomethylpyrimidine synthase (EC 4.1.99.17). Genes: thiC (BKA14_005472, A0A7W7CV98)
  5-amino-1-(5-phospho-beta-D-ribosyl)imidazole + S-adenosyl-L-methionine = 4-amino-2-methyl-5-(phosphooxymethyl)pyrimidine + CO + 5'-deoxyadenosine + formate + L-methionine + 3 H(+) [RHEA:24840]
Member: thiazole synthase (EC 2.8.1.10). Genes: thiG (BKA14_005475, A0A7W7CVA4)
  [ThiS sulfur-carrier protein]-C-terminal-Gly-aminoethanethioate + 2-iminoacetate + 1-deoxy-D-xylulose 5-phosphate = [ThiS sulfur-carrier protein]-C-terminal Gly-Gly + 2-[(2R,5Z)-2-carboxy-4-methylthiazol-5(2H)-ylidene]ethyl phosphate + 2 H2O + H(+) [RHEA:26297]

Pathway: thiamine diphosphate biosynthesis (cofactor biosynthesis) in Paractinoplanes abujensis.
